Dab2ip
Organism: Mus musculus (translated from human by orthology)
Identifier: Q3UHC7
Protein name: Disabled homolog 2-interacting protein

Regulation collected from pathway and interaction resources:
- Phosphorylation at Ser971 by Akt1 [SIGNOR; PMID 27858941]